Organism: Dyadobacter jiangsuensis. Proteins placed by automatic annotation (unreviewed entries).

Sub-pathway: L-cysteine from L-serine
Step 2 of 2: cysteine synthase (EC 2.5.1.47). Genes: CLV60_11116 (A0A2P8FVA0)
  O-acetyl-L-serine + hydrogen sulfide = L-cysteine + acetate [RHEA:14829]

Pathway: L-cysteine biosynthesis (amino-acid biosynthesis) in Dyadobacter jiangsuensis.
